# Bccip
Organism: Rattus norvegicus (translated from human by orthology)
Evidence: text mining, prediction, high-throughput screens or automatic expansion of pathway diagrams; not curated as such by hand
Identifier: D3ZB65

Text-mined or predicted regulation:
1. Transcription factors without a cited paper, each regulates transcription of Bccip: Ep300, Nrf1 [ENCODE-proximal]; Mitf [PAZAR, DoRothEA confidence D]